Pathway: ABC transporters - Cynoglossus semilaevis (tongue sole)
KEGG pathway csem02010
Organism: Cynoglossus semilaevis (tongue sole) (Eukaryotes > Animals > Fishes > other Teleostei)
Projected from a reference pathway through KEGG orthologs, so not all of it need apply to this organism.
Class: Environmental Information Processing > Membrane transport

Genes
  cftr (103379580): cystic fibrosis transmembrane conductance regulator [K05031; EC 5.6.1.6]
  abcc8 (103398783): ATP-binding cassette subfamily C (CFTR/MRP) member 8 [K05032]
  abcc9 (103382445): ATP-binding cassette sub-family C member 9 [K05033]
  103384135: ATP-binding cassette sub-family A member 1-like [K05641]
  103390790: ATP-binding cassette sub-family A member 1-like isoform X1 [K05641]
  103390832: ATP-binding cassette sub-family A member 1-like [K05641]
  abca7 (103395872): LOW QUALITY PROTEIN: ATP-binding cassette sub-family A member 7 [K05641]
  abca2 (103397357): ATP-binding cassette, subfamily A (ABC1), member 2 [K05642]
  abca3b (103393102): ATP-binding cassette, subfamily A (ABC1), member 3 [K05643]
  abca4b (103396518): ATP-binding cassette, subfamily A (ABC1), member 4 [K05644]
  abca12 (103392232): ATP-binding cassette, subfamily A (ABC1), member 12 [K05646]
  abca5 (103382290): ATP-binding cassette, subfamily A (ABC1), member 5 [K05648]
  tap1 (103388956): antigen peptide transporter 1-like [K05653; EC 7.4.2.14]
  tap2a (103393838): antigen peptide transporter 2-like isoform X1 [K05654; EC 7.4.2.14]
  tap2t (103398854): antigen peptide transporter 2-like [K05654; EC 7.4.2.14]
  abcb8 (103396325): ATP-binding cassette, subfamily B (MDR/TAP), member 8 [K05655]
  abcb9 (103397419): ATP-binding cassette, subfamily B (MDR/TAP), member 9 [K05656]
  abcb10 (103378614): ATP-binding cassette, subfamily B (MDR/TAP), member 10 [K05657]
  abcb4 (103388176): LOW QUALITY PROTEIN: multidrug resistance protein 1-like [K05658; EC 7.6.2.2]
  abcb6a (103389873): ATP-binding cassette, subfamily B (MDR/TAP), member 6 [K05661]
  abcb7 (103391179): ATP-binding cassette, subfamily B (MDR/TAP), member 7 [K05662]
  abcb11 (103389468): bile salt export pump [K05664]
  103384062: LOW QUALITY PROTEIN: multidrug resistance-associated protein 1-like [K05665; EC 7.6.2.3]
  abcc2 (103387391): ATP-binding cassette, subfamily C (CFTR/MRP), member 2 [K05666]
  abcc3 (103382403): ATP-binding cassette, subfamily C (CFTR/MRP), member 3 [K05667]
  wu:fb13g09 (103390579): ATP-binding cassette, subfamily C (CFTR/MRP), member 5 [K05668]
  103389776: multidrug resistance-associated protein 4-like [K05673]
  abcc10 (103383181): ATP-binding cassette, subfamily C (CFTR/MRP), member 10 [K05674]
  abcd1 (103384374): ATP-binding cassette, subfamily D (ALD), member 1 [K05675; EC 7.6.2.4]
  abcd2 (103382944): ATP-binding cassette, subfamily D (ALD), member 2 [K05676; EC 7.6.2.4]
  abcd3a (103376832): ATP-binding cassette, subfamily D (ALD), member 3 [K05677; EC 7.6.2.4]
  abcd4 (103398665): ATP-binding cassette, subfamily D (ALD), member 4 [K05678; EC 7.6.2.8]
  abcg1 (103382616): ATP-binding cassette, subfamily G (WHITE), member 1 [K05679]
  abcg2 (103383323): ATP-binding cassette sub-family G member 2 [K05681]
  abcg2b (103383485): ATP-binding cassette sub-family G member 2-like [K05681]
  abcg2a (103389762): ATP-binding cassette sub-family G member 2-like [K05681]
  abcg5 (103387144): ATP-binding cassette, subfamily G (WHITE), member 5 (sterolin 1) [K05683]
  abcg8 (103387122): ATP-binding cassette, subfamily G (WHITE), member 8 (sterolin 2) [K05684]
